MapMan bin: Protein modification (part 1 of 3)
Species: Triticum aestivum
Database: MapMan bin assignment (PLAZA 5.0)
Identifier: 18
Child terms with annotated genes: Protein modification > glycosylation (237); Protein modification > methylation (12); Protein modification > targeting peptide maturation (161); Protein modification > cysteine disulfide formation (48); Protein modification > protein folding (132); Protein modification > acetylation (29); Protein modification > lipidation (104); Protein modification > phosphorylation (4305); Protein modification > ADP-ribosylation (13); Protein modification > tyrosine sulfation (3); Protein modification > S-nitrosylation (9); Protein modification > S-glutathionylation (107); Protein modification > hydroxylation (27)

Protein modification > glycosylation (237):
LOC123054521, LOC123040974, LOC123144003, TraesCS3A03G0997700, LOC123053822, LOC123047386, LOC123128051, LOC123105862, LOC123072464, LOC123080086, TraesCSU03G0254300, LOC123166171, LOC123139160, LOC123063482, LOC123137106, LOC123102160, LOC123078162, TraesCS1D03G0720900, LOC123098844, LOC123080221, LOC123165825, LOC123061087, LOC123092243, TraesCS1B03G0858700, LOC123166980,
LOC123156793, LOC123167051, LOC123110303, LOC123123307, LOC123054085, LOC123128794, LOC100682442, LOC123085163, LOC123189971, LOC123187921, LOC123132228, LOC123085758, LOC123104380, LOC123143770, LOC123063454, LOC123166487, LOC123180000, LOC123156485, LOC123049096, LOC123068838, LOC123120087, LOC123079031, LOC123098397, LOC123130721, LOC123148765,
LOC123136720, LOC123097298, LOC123054381, LOC123046524, LOC123145145, LOC123150071, LOC123069253, LOC123054137, LOC123188154, TraesCS7D03G0962100, LOC123069676, LOC123069696, LOC123080684, LOC123078181, LOC123114055, LOC123129239, LOC123104615, LOC123062898, LOC123189691, LOC123160639, TraesCS2A03G0385900, LOC123157279, LOC123070627, LOC123113804, LOC123053041,
LOC123182377, LOC123045247, LOC123140508, LOC123060320, LOC123123312, LOC123113999, LOC123051720, LOC123138961, LOC123047631, LOC123151121, LOC123143698, LOC123055958, LOC123159486, LOC123084710, LOC123058803, LOC123098601, LOC123136197, LOC123090735, LOC123158939, LOC123127807, LOC123164794, LOC123157349, LOC123061933, LOC123167558, LOC123159778,
LOC123132163, LOC123102927, TraesCS3D03G0178500, LOC100682414, LOC123182032, LOC123086140, TraesCS4B03G0969900, LOC123060251, LOC123093575, LOC123154940, LOC123060189, LOC123052056, LOC123060631, LOC123190006, LOC123105783, LOC123147451, LOC123191025, LOC123160236, LOC123160671, LOC123071667, LOC123045956, LOC543033, LOC123055449, LOC123093393, LOC123137559,
LOC123043846, TraesCS2B03G0534900, LOC123165672, LOC123044388, LOC123105722, LOC123149112, LOC123137834, LOC123181853, LOC123122292, LOC123102409, LOC123112807, LOC123044177, LOC123092957, LOC123071757, LOC123149463, LOC123094294, LOC123098239, LOC123045204, LOC123165848, LOC123154251, LOC123146386, LOC123094282, LOC123156723, LOC123046245, LOC123077768,
LOC123105501, LOC123187632, LOC123105069, LOC123123498, LOC123105503, LOC123111028, LOC123166133, LOC123155031, LOC123052243, LOC123053079, LOC123190372, LOC123122393, LOC123123545, TraesCS4D03G0824100, LOC123140150, LOC123164878, LOC123165189, LOC123151587, LOC123165270, LOC123145934, LOC123084949, LOC123187259, LOC123150684, LOC123055187, LOC123190260,
LOC123156180, LOC123137815, LOC123108533, LOC123122156, TraesCS3B03G0242000, LOC123188950, LOC123081559, LOC123148606, TraesCS3B03G1147900, LOC123097582, LOC123086871, LOC123092101, LOC123145853, LOC123065951, LOC123105672, LOC123136265, LOC123182662, TraesCS5A03G1240300, LOC123104527, LOC123188987, LOC123096110, LOC123180066, LOC123092947, LOC123168889, LOC123080307,
LOC123091108, LOC123141554, LOC123089242, LOC123046653, LOC123187816, LOC123110585, LOC123095749, LOC123046208, LOC123119337, LOC123130865, LOC123156741, LOC123063011, LOC123112662, TraesCS7B03G0846900, LOC123054115, TraesCS5B03G1131600, LOC123098666, LOC123147538, LOC123116698, LOC123074995, LOC123087224, TraesCS4A03G0131200, TraesCS6A03G0704700, LOC123063379, LOC123160457,
LOC123149332, LOC123150761, LOC123080015, LOC123133269, LOC123145130, LOC123128726, LOC123153518, LOC123093124, LOC123074086, LOC123119608, LOC123098218, LOC123061109

Protein modification > methylation (12):
LOC123147372, LOC123088001, LOC123046537, LOC123167786, LOC123166842, LOC123161174, LOC123168447, LOC123088560, LOC123054395, LOC123151859, LOC123150848, LOC123190282

Protein modification > targeting peptide maturation (161):
LOC123151037 LOC123128427 LOC123113822 LOC123134664 LOC123141892 LOC123072623 LOC123159301 LOC123123338 LOC123141900 LOC123189555 LOC123157789 LOC123146262 LOC123160720 LOC123167995 LOC123068501 LOC123047629 LOC123191265 LOC123078833 LOC123060373 LOC123149859 LOC123186883 LOC123167775 LOC123154733 LOC123085064 LOC123080732
LOC123105212 LOC123104772 LOC123119753 LOC123189330 LOC123180492 LOC123112170 LOC123128331 LOC123096119 LOC123121713 LOC543433 LOC123153537 LOC123129093 LOC123080846 LOC123098791 LOC543432 LOC123070665 LOC123160938 LOC123063047 LOC123071337 LOC123092990 LOC123135657 LOC123165311 LOC123061741 LOC123061663 LOC123088146
LOC123043022 LOC123129972 LOC123072662 LOC123135446 LOC123122939 LOC123105351 LOC123159906 LOC123103554 LOC123060023 LOC123076995 LOC123123138 LOC123138297 LOC123088652 LOC123068365 LOC123181832 LOC123148916 TraesCS2B03G0159400 LOC123105521 LOC123091117 LOC123045786 LOC123137010 LOC123093517 LOC123160193 LOC123053674 LOC123070245
LOC123103944 LOC123069689 LOC123077262 LOC123048423 TraesCS1A03G0253600 LOC123077432 LOC123080925 LOC123072509 LOC123080253 LOC123061624 LOC123148380 LOC123122576 LOC123189557 LOC123059941 LOC123102555 LOC123140856 LOC123078736 LOC123112704 LOC123061967 LOC123105133 LOC123113426 LOC123043826 LOC123144452 LOC123147703 LOC123149948
LOC123040271 LOC123061106 TraesCS3A03G1216800 LOC123076909 LOC123063517 LOC123149242 LOC123100011 LOC123166601 LOC123131778 LOC123182686 LOC123169567 LOC123122577 LOC123167785 LOC123131074 LOC123068904 LOC123079079 LOC123113616 LOC123127388 LOC123138182 LOC123165915 TraesCS4A03G1244700 LOC123145714 LOC123145549 LOC123086863 LOC123053382
LOC123139992 LOC123063541 LOC123149645 TraesCS2D03G0267500 LOC123131069 LOC123071944 LOC123123006 LOC123110747 LOC123112541 LOC123160334 LOC123141896 LOC123130452 LOC123045583 LOC123143039 LOC123079672 LOC123187608 LOC123053672 LOC123053424 LOC123169786 LOC123116846 LOC123145439 TraesCS5D03G0697400 TraesCS3D03G0418700 LOC123159030 LOC123045785
LOC123104402 LOC123078692 LOC123141894 LOC123062519 LOC123113057 LOC123048094 LOC123098263 LOC123164454 LOC123070376 LOC123135656 LOC123168003

Protein modification > cysteine disulfide formation (48):
LOC100037546, LOC100682434, LOC100682435, LOC100682509, LOC100682510, LOC100682524, LOC100859935, LOC123045507, LOC123046056, LOC123053335, LOC123053360, LOC123053942, LOC123066780, LOC123072438, LOC123085009, LOC123085553, LOC123091009, LOC123092490, LOC123092754, LOC123093056, LOC123093609, LOC123096018, LOC123097804, LOC123098048, LOC123098338,
LOC123098880, LOC123103935, LOC123108305, LOC123113502, LOC123121705, LOC123121736, LOC123131554, LOC123131559, LOC123133053, LOC123137571, LOC123142901, LOC123144260, LOC123144905, LOC123157858, LOC123166239, LOC123182951, LOC123189238, LOC123189263, LOC123189836, LOC123191861, LOC542858, TraesCS4A03G0164800, TraesCS4A03G0658200

Protein modification > protein folding (132):
LOC123187417, LOC123044890, LOC123123414, LOC123045589, LOC123187148, LOC123103051, LOC123050966, LOC123103272, LOC123069995, LOC123043075, TraesCS6B03G0438400, LOC123102956, LOC123043335, LOC123189334, LOC123165657, LOC123145553, LOC123135178, LOC123088204, LOC123123428, LOC123168690, LOC123053428, LOC123120281, LOC123044525, LOC123103905, LOC123156907,
LOC123157027, LOC123061352, LOC123090831, LOC123165261, LOC123128429, LOC123052711, LOC123093091, LOC123148543, LOC123149277, LOC123071956, LOC123087132, LOC123152132, LOC123134517, LOC123170532, LOC123127256, LOC123121681, LOC123138301, LOC123052764, LOC123188233, LOC123135177, LOC123136927, LOC123179793, LOC123095555, LOC123188474, LOC123184521,
LOC123143391, LOC123043334, LOC123186929, TraesCS4A03G0128200, LOC123051495, LOC123104159, LOC123131799, LOC123056002, LOC123128432, LOC123168872, LOC123138306, LOC123080261, LOC123111197, LOC123098370, LOC123105597, LOC123135851, LOC123122377, LOC123157974, LOC123069323, LOC123122030, LOC123145556, LOC123144352, LOC123150488, LOC123095840, LOC123077845,
LOC123166895, LOC123135679, TraesCS4A03G0781000, LOC123060766, LOC123051178, LOC123141316, LOC123165104, LOC123158890, LOC123051188, LOC123157715, LOC123111461, LOC123163838, LOC123120606, LOC123112528, LOC123084976, LOC123129092, LOC123049203, LOC123149924, TraesCS6A03G1015800, LOC123136685, LOC123182247, LOC123063061, LOC123160267, LOC123144174, LOC123113907,
LOC123132614, LOC123149587, LOC543368, LOC123112397, LOC543314, LOC123135870, LOC123152174, LOC123157280, LOC123052378, LOC123121919, LOC123154477, LOC123141795, LOC542967, LOC123130958, LOC123112872, LOC123188606, LOC123181417, LOC123131889, LOC123043616, TraesCS3A03G0978700, LOC123043318, LOC123152702, LOC123051191, LOC123053089, LOC123165340,
TraesCS3D03G0502700, LOC123104264, LOC123188999, LOC123104603, LOC123151655, LOC123112136, LOC123159973

Protein modification > acetylation (29):
LOC123041902 LOC123047227 LOC123051024 LOC123055026 LOC123061450 LOC123061505 LOC123070096 LOC123070131 LOC123078575 LOC123082389 LOC123095794 LOC123116046 LOC123126912 LOC123128056 LOC123128521 LOC123128834 LOC123128886 LOC123129697 LOC123137839 LOC123138389 LOC123139282 LOC123139416 LOC123145150 LOC123145642 LOC123145981
LOC123146029 LOC123180781 LOC123181524 LOC123190881

Protein modification > lipidation (104):
LOC100127062, LOC123039849, LOC123044279, LOC123046727, LOC123047419, LOC123047484, LOC123047537, LOC123052162, LOC123054574, LOC123055223, LOC123055345, LOC123058705, LOC123060150, LOC123061861, LOC123061975, LOC123062981, LOC123068634, LOC123068820, LOC123070390, LOC123070554, LOC123071155, LOC123071860, LOC123072346, LOC123072348, LOC123072349,
LOC123077158, LOC123077320, LOC123078850, LOC123078964, LOC123079088, LOC123079513, LOC123080175, LOC123086018, LOC123086457, LOC123091536, LOC123091939, LOC123093576, LOC123093990, LOC123096497, LOC123097296, LOC123098846, LOC123101570, LOC123102332, LOC123102623, LOC123102953, LOC123104391, LOC123105219, LOC123105784, LOC123106149, LOC123107509,
LOC123110535, LOC123110809, LOC123112677, LOC123112760, LOC123113491, LOC123114156, LOC123119522, LOC123119806, LOC123120101, LOC123122168, LOC123122663, LOC123123013, LOC123126164, LOC123127318, LOC123127513, LOC123127741, LOC123130313, LOC123131211, LOC123132451, LOC123136994, LOC123137103, LOC123137504, LOC123137932, LOC123143097, LOC123144024,
LOC123144395, LOC123144603, LOC123144864, LOC123145957, LOC123149538, LOC123156311, LOC123160019, LOC123164148, LOC123180184, LOC123180634, LOC123181821, LOC123188018, LOC123188746, LOC123190438, LOC123191103, LOC123191158, LOC543128, LOC543393, TraesCS1A03G0611100, TraesCS1B03G0654600, TraesCS1D03G0739800, TraesCS2A03G1295000, TraesCS3A03G1108900, TraesCS3B03G1286200, TraesCS3D03G1036100,
TraesCS3D03G1037100, TraesCS5B03G0338600, TraesCS5B03G0764200, TraesCS6B03G0095000

Protein modification > phosphorylation (4305):
LOC123092450, LOC123051277, LOC123050340, LOC123170572, LOC123055322, LOC123062266, LOC123083346, LOC123127581, LOC123143472, LOC123058587, LOC123151814, LOC123181663, LOC123128622, LOC123110999, TraesCS3D03G0376300, LOC123187582, LOC123142235, LOC123039878, TraesCS2A03G1241300, LOC123071967, LOC123055409, TraesCS4B03G0970500, LOC123077135, TraesCS7B03G0862400, LOC123051060,
TraesCS6B03G0095100, LOC123095050, LOC123081772, LOC123184188, LOC123128607, LOC123051134, LOC123051543, LOC123188379, LOC123144379, TraesCS1D03G0803400, LOC123103505, LOC123097377, LOC123137972, LOC123165238, LOC123097907, LOC123044497, TraesCS2D03G0864000, LOC123132298, LOC123191145, TraesCS7D03G0180900, TraesCS1B03G0043500, LOC123132102, LOC123179837, TraesCS6B03G0009000, LOC123068528,
LOC123069367, LOC123099464, LOC123102151, LOC123041418, LOC123054114, LOC123156836, LOC123120458, LOC123144475, LOC123156803, TraesCS5B03G0920500, LOC123190076, LOC123148712, LOC123062267, TraesCS2A03G1019400, LOC123053804, TraesCS1A03G0953400, LOC123163880, LOC123128972, LOC123165051, LOC123059830, LOC123039534, LOC123131864, LOC123185196, LOC123062858, LOC123148009,
LOC123052140, TraesCS2A03G1098700, LOC123045205, LOC123088554, LOC123169146, LOC123113462, LOC123135902, LOC123085898, LOC123089750, LOC123092085, TraesCS7B03G1203800, LOC123080090, LOC123086813, LOC123077777, LOC123105848, LOC123170216, LOC123051052, LOC123054265, LOC123077280, LOC123167304, LOC123085242, TraesCS7A03G0714700, LOC123054355, LOC123105866, LOC123133188,
LOC123111439, LOC123079395, LOC123168532, LOC123070789, LOC123136984, LOC123062424, LOC123079398, LOC123040831, LOC123144554, LOC123153465, LOC123179969, LOC123148097, LOC123148154, LOC123132299, LOC123093521, LOC123129457, LOC123042255, LOC123182655, LOC123110232, TraesCS7B03G1246000, LOC123120728, LOC123088009, LOC123045523, LOC123092545, LOC101290629,
LOC123050028, LOC123186668, LOC123147770, LOC123071435, LOC123121470, LOC123123144, LOC123080950, LOC123077702, TraesCS5A03G1096700, LOC123183212, LOC123096951, LOC123147327, TraesCS1D03G0009400, LOC123113593, TraesCS3B03G0182300, LOC123062813, LOC123123136, LOC123165553, LOC123095041, LOC123061413, LOC123091289, TraesCS1B03G0014400, LOC123068569, TraesCS2A03G1135900, LOC123097406,
TraesCS5A03G0832300, LOC123060058, LOC123092633, TraesCS3D03G0326800, LOC123119945, TraesCS5D03G0805900, LOC123143867, LOC123150361, LOC123060142, LOC123165853, LOC123141351, LOC123176726, LOC123125803, LOC123189978, LOC123054470, LOC123185437, LOC123123755, LOC123047477, TraesCS6A03G0925700, LOC123186080, LOC123188002, LOC123136616, TraesCS2D03G1277500, LOC123072835, LOC123182507,
LOC123123528, LOC123085202, LOC123128784, LOC123182317, LOC123096241, TraesCS3B03G0275300, LOC123057507, LOC123089112, LOC123146203, LOC123132369, LOC123097774, LOC123151565, LOC123112075, LOC123113499, TraesCS5B03G1104800, LOC123103736, LOC123166447, LOC123184455, LOC123168087, LOC123144770, LOC123091564, LOC123063648, LOC123128888, TraesCS3D03G0918600, LOC123131266,
LOC123183145, LOC123111604, LOC123066634, TraesCS5B03G0013400, LOC123164548, LOC123183278, LOC123128388, LOC123123244, LOC123061345, TraesCS3B03G0745400, LOC123058718, LOC123156493, LOC123190628, LOC123176182, TraesCS5A03G0110400, LOC123079740, LOC123145368, LOC123130902, LOC123158808, LOC123157332, LOC123072542, TraesCS5B03G1152000, TraesCS7D03G0494400, LOC123047181, LOC123079902,
LOC123062773, TraesCS5B03G1108400, LOC123188779, TraesCS7D03G0539100, TraesCS7D03G1147000, LOC123043407, LOC123094811, LOC123122876, LOC123147429, TraesCS4A03G1109700, LOC123188466, LOC123167942, LOC123063619, LOC123190716, LOC123045200, LOC123079083, LOC123057512, LOC123136619, LOC123131270, LOC123135576, LOC123121040, LOC123072088, LOC123102242, TraesCS5D03G0839100, LOC123110735,
LOC123087146, LOC123188211, LOC123110571, LOC123097365, LOC123069417, TraesCS7A03G0068400, LOC123185200, LOC123137392, LOC123067819, LOC123179722, TraesCS4B03G0089500, LOC123113019, LOC123080745, LOC123182156, LOC123104650, LOC123188383, LOC123063045, LOC123136738, LOC123189504, LOC123054753, LOC123072698, LOC123134345, TraesCS3D03G0001200, TraesCS5D03G0733300, LOC123156822,
LOC123112890, LOC123057699, LOC123069511, LOC123065790, LOC123187308, LOC123132301, LOC123050934, LOC123078069, LOC123143090, LOC123070648, LOC123187803, LOC123160177, LOC123185098, LOC123122647, LOC123061809, LOC123060062, LOC123186170, LOC123127295, LOC123113630, LOC123096485, LOC123183234, LOC123091700, LOC542813, LOC123146195, LOC123143851,
LOC123144639, LOC123136551, TraesCS5D03G1194600, LOC123131077, LOC123093479, LOC123130076, LOC123143149, LOC123104834, LOC123182558, LOC123138740, LOC123120645, LOC123050987, LOC123119662, LOC123096216, LOC123184463, LOC123071023, LOC123123027, LOC123159365, LOC123061673, LOC123078410, LOC123105611, LOC123051979, LOC123054916, LOC123057346, LOC123046046,
LOC123086932, LOC123039723, LOC123043787, LOC123172951, LOC123078602, LOC123138152, LOC123148673, LOC123167717, TraesCS5B03G0978400, LOC123142742, LOC123127224, LOC123055039, LOC123123688, LOC123087990, LOC123092438, LOC123044097, LOC123145963, LOC123092629, LOC123043480, LOC123154430, TraesCS7B03G1203600, LOC123112255, LOC123145137, LOC123129080, LOC123156652,
LOC123133034, TraesCS2D03G1332500, LOC123059769, LOC123171544, LOC123156575, LOC123169145, LOC123135257, LOC123061751, LOC123044627, LOC123111386, LOC123189248, LOC123046692, TraesCS6B03G0001900, TraesCS3A03G0135800, LOC123070003, LOC123188649, LOC123122648, LOC123105805, LOC123043435, LOC123051630, LOC123079251, LOC123144283, TraesCS7A03G1188100, LOC123138747, LOC123068172,
LOC123131132, LOC123106147, LOC123117166, LOC123045452, LOC123120440, LOC123091224, LOC123147769, LOC123055047, LOC543115, LOC123046592, LOC123182136, TraesCS2B03G1139400, LOC123079062, LOC123189554, LOC123039490, LOC123184108, LOC123139660, LOC123139659, LOC123105442, LOC123054625, LOC123125815, LOC123121607, LOC123063700, LOC123061370, TraesCS2B03G0460100,
LOC123156396, LOC123101419, LOC123162839, LOC123162811, LOC123152165, LOC123061269, LOC123090924, LOC123119022, LOC123054034, LOC123190005, TraesCS2D03G0836700, LOC123121405, LOC123173092, LOC123049180, LOC123106789, LOC123063043, TraesCS2A03G1358300, LOC123138372, LOC123143908, LOC123182148, LOC123165470, LOC123121287, LOC123125261, TraesCS7B03G0972400, LOC123165412,
LOC123133224, TraesCS3D03G0805300, LOC123051241, TraesCS7B03G0072500, LOC123045445, LOC123069818, LOC123063755, LOC123135530, LOC123051545, LOC123160548, LOC123097531, LOC123181883, LOC123067207, TraesCS3D03G1153700, LOC123159912, LOC123070162, TraesCS2A03G0039700, LOC123119316, TraesCS7B03G0005400, LOC123122627, LOC123062700, LOC123162175, LOC123144697, LOC123113329, LOC123052110,
LOC123052917, LOC123180339, LOC123144038, LOC123160658, LOC123110719, LOC123137156, LOC123160109, LOC123082366, LOC123094672, LOC123104048, LOC123152407, LOC123154734, TraesCS3B03G0274700, LOC123191059, LOC123156041, LOC123129386, LOC123097815, LOC123132260, LOC123078744, LOC123149592, LOC123130222, LOC123080052, LOC123148973, LOC123130376, LOC123087986,
LOC123079808, LOC123129987, LOC123180790, LOC123063218, LOC123168460, LOC123050990, LOC123116175, LOC123044626, TraesCS1A03G0014300, TraesCS3A03G1141200, LOC123071808, LOC123065689, LOC123061711, LOC123091254, LOC123057011, LOC123127913, LOC123055045, LOC123048431, LOC123167702, TraesCS6A03G0907300, LOC123069605, TraesCS3A03G0033800, TraesCSU03G0075500, LOC123149401, LOC123140874,
LOC123112321, LOC123138855, TraesCS2B03G0062000, LOC123071242, LOC123131291, LOC123133980, LOC123182380, LOC123127196, LOC123127343, TraesCS3A03G0633000, LOC123061544, LOC123157112, LOC123187848, LOC123085757, TraesCS1B03G0013800, LOC123164134, LOC123114209, LOC123068883, LOC123190334, LOC123042359, LOC123093046, LOC123054988, LOC123061553, TraesCS4A03G0705900, LOC123078926,
LOC123150855, LOC123168754, LOC123181672, LOC123135605, LOC123093620, LOC123119062, LOC123060896, LOC123184272, LOC123144968, LOC123069584, LOC123071241, LOC123190916, LOC123127876, LOC123105726, LOC123042260, LOC123108166, LOC123112829, LOC123049833, LOC123066267, LOC123113596, LOC123148278, LOC123130718, LOC123166776, LOC123159594, LOC123094117,
LOC123050917, LOC123064498, LOC123043162, TraesCS5D03G0807300, LOC123191126, LOC123168343, LOC123143831, TraesCS6A03G0751600, TraesCS3B03G0245600, TraesCS7A03G1206900, LOC123167467, TraesCS5B03G1037800, LOC123060816, LOC123176016, LOC123043152, LOC123122056, TraesCS2D03G1126100, LOC123189590, LOC123068287, LOC123089241, LOC123188739, LOC123105062, LOC123130095, TraesCS6A03G0958100, LOC123186338,
LOC123181418, LOC123049934, LOC123143345, LOC123133381, LOC123043160, LOC123137825, LOC123051180, TraesCS1A03G0892400, LOC123143103, LOC123136352, LOC123187128, LOC123122531, TraesCS2A03G0122400, LOC123085498, LOC123122644, LOC123050441, LOC123053225, TraesCS5B03G1104900, LOC123170000, LOC123097272, LOC123116177, LOC123072077, LOC123136123, TraesCS4A03G1235300, LOC123087103,
LOC123180078, LOC123123796, LOC123119675, TraesCS4A03G0615500, LOC123136295, LOC123172477, LOC123047010, LOC123111745, LOC123128752, LOC123131669, LOC123080375, LOC123054055, LOC123131279, LOC123088094, LOC123156328, LOC123099711, LOC123048193, TraesCS2A03G0438000, LOC123071300, LOC123121888, LOC123149501, LOC123070125, LOC123044686, LOC123047090, LOC123065836,
TraesCS1A03G0034800, LOC123096332, LOC123070860, LOC123156359, LOC123044881, LOC123085355, LOC123143026, LOC123135377, LOC123149832, LOC123185786, LOC123064503, LOC123155559, LOC123062495, LOC123151468, LOC123172415, LOC123042064, TraesCS4B03G0137800, LOC123073800, LOC123166283, LOC123062264, LOC123123500, LOC123068688, LOC123086720, LOC123039799, TraesCS5A03G1214900,
LOC123162384, LOC123046214, LOC123061634, LOC123111001, LOC123103430, LOC123044522, LOC123146142, LOC123111534, LOC123180088, LOC123069182, LOC123146050, TraesCS2D03G0061700, LOC123184228, LOC123179994, LOC123046311, LOC123103516, LOC123045044, LOC123044637, LOC123144886, LOC123047055, TraesCS5B03G1298200, LOC123064308, LOC123104028, LOC123097363, LOC123052206,
LOC123062909, TraesCS7D03G0046000, TraesCS2A03G1037900, LOC123144682, TraesCS3B03G0220700, LOC123089704, LOC123099486, LOC123164815, LOC123136306, LOC123151679, LOC123069221, LOC123093499, LOC123058391, TraesCS6D03G0352500, LOC123045485, LOC123054814, LOC123063537, LOC123132650, LOC123143288, TraesCS6D03G0551800, LOC123156340, LOC123143215, LOC123067149, LOC123052602, LOC123131857,
LOC123133551, LOC123144268, LOC123054901, LOC123120078, LOC123163738, LOC100125736, LOC123157512, TraesCS3D03G0838400, LOC123070199, LOC123045850, LOC123127912, LOC123122901, TraesCS6D03G0064700, LOC123120571, LOC123051750, LOC123161963, LOC123135464, LOC123062204, LOC123063751, LOC123057642, LOC123177275, LOC123190448, LOC123043302, TraesCS2A03G0386600, LOC123190159,
LOC123135575, LOC123135303, TraesCS6B03G1238000, LOC123085018, LOC100682481, LOC123052330, LOC123098891, LOC123139439, LOC123160218, LOC123123418, TraesCS6D03G0901600, LOC123190707, LOC123163844, LOC123182316, LOC123104856, TraesCS6D03G0886600, LOC123184681, LOC123155988, LOC123057733, LOC123087732, LOC123100613, LOC123044713, LOC123070912, LOC123152899, TraesCS5B03G0490800,
LOC123124712, LOC123162052, LOC123113794, LOC123071024, LOC123127666, LOC123077379, TraesCS7A03G0860900, LOC123170349, LOC123160454, LOC123060678, LOC123083335, LOC123136982, TraesCS4A03G0976500, LOC123069022, TraesCS3B03G1132700, LOC123085404, LOC123054902, LOC123129713, LOC123086565, LOC123102140, LOC123127344, TraesCS5B03G0090700, LOC123069275, LOC123110028, LOC123189194,
LOC123103197, LOC123040054, LOC123054923, LOC123105519, LOC123038914, LOC123135632, LOC123113395, LOC123119074, LOC123164483, LOC123067965, LOC123070180, LOC123175216, LOC123106195, LOC123041647, LOC123076942, LOC123104932, LOC123168479, LOC123122533, LOC123179812, LOC123091715, LOC123077064, LOC123077546, LOC123145619, LOC123061237, LOC123143837,
LOC123060734, LOC123105333, LOC123098035, LOC123054900, LOC123130169, LOC123144263, LOC123095922, LOC123188068, LOC123128979, LOC123184266, TraesCS3D03G0125000, LOC123189450, LOC123059983, LOC123071208, LOC123132291, LOC123123240, LOC123043794, LOC123053279, LOC123137092, LOC123187876, LOC100192126, LOC123180435, LOC123132189, LOC123158389, LOC123102462,
LOC123062064, LOC123047497, LOC123188616, LOC123170267, LOC123059902, LOC123123269, LOC123048246, LOC123043629, LOC123114234, LOC123144267, LOC123179760, LOC123105758, LOC123059905, TraesCS4A03G0690700, LOC123078998, TraesCS5B03G1334900, LOC123078332, TraesCS1D03G0263500, LOC123165464, LOC123143641, LOC123064864, LOC123046738, LOC123135936, LOC123115001, LOC123066070,
LOC123121836, LOC123191147, LOC123163683, LOC123156382, LOC123099837, LOC123131569, LOC123085777, LOC123180279, LOC123078512, LOC123126347, LOC123147025, TraesCS1B03G0016600, LOC123161534, LOC123110056, LOC123127742, LOC123066958, LOC123142769, LOC123068013, LOC123154958, LOC123164824, LOC123043675, LOC123040968, LOC123086570, LOC123076947, TraesCS3B03G1475700,
LOC123049274, LOC123064241, LOC123074807, LOC123150092, LOC123188880, LOC123051340, LOC123068555, LOC123052890, LOC123126736, LOC123099753, LOC123143849, LOC123132649, LOC123135465, TraesCS2D03G0826000, LOC123148810, LOC123158816, LOC123159763, LOC123071021, LOC123144687, LOC123154699, LOC123105347, LOC123059620, LOC123050027, LOC123111638, LOC123078070,
LOC123083575, LOC123094630, LOC123084214, LOC123165070, LOC123063636, LOC123121986, LOC123122984, LOC123065779, LOC123145862, LOC123131701, LOC123091367, LOC123052357, LOC123144057, TraesCS1D03G0264900, LOC123168466, LOC123187621, LOC123135088, LOC123184658, TraesCS4A03G0048700, LOC123050023, TraesCS3A03G1248400, LOC123119075, LOC123092389, LOC123096589, TraesCS6B03G0009200,
LOC123071119, LOC123182618, LOC123099806, LOC123140920, LOC100037550, LOC123128417, LOC123105573, TraesCS1A03G0017100, LOC123077650, LOC123049664, LOC123044046, TraesCS2B03G0358500, LOC123092476, LOC123071120, LOC123085794, LOC123150518, LOC123143146, TraesCS2B03G0243500, LOC123136568, LOC123070053, LOC123184642, LOC123069178, LOC123136985, LOC123156251, TraesCS7D03G1000600,
LOC123164249, LOC123180345, TraesCS7A03G0031200, LOC123090304, LOC123146055, LOC123052638, LOC123123332, TraesCS2D03G0358400, LOC123106001, LOC123104388, LOC123085413, LOC123121631, LOC123123382, LOC123043568, LOC123083525, LOC123135214, LOC123176243, LOC123105216, LOC123137001, LOC123043101, LOC123071141, LOC123164819, LOC123183297, LOC123135939, LOC123187364,
LOC123116808, LOC123097940, LOC123090815, LOC123185150, LOC123164673, LOC123083450, LOC123060111, LOC123052781, LOC123120045, LOC123045082, LOC123154509, LOC123053130, LOC123170424, LOC123107734, TraesCS1A03G0141100, LOC123188532, LOC123152718, LOC123159974, TraesCS7A03G1047500, LOC123128984, LOC123059919, LOC123162200, LOC542829, LOC123149950, LOC123051959,
LOC123120035, LOC123123763, LOC123069260, LOC123115684, LOC123122873, LOC123077048, LOC123162273, LOC123127306, TraesCS4B03G0309400, LOC123052509, LOC123149959, LOC100286402, LOC123127448, LOC123188678, LOC123113291, LOC123079176, LOC123152680, LOC123114290, TraesCS6B03G0003800, LOC123051421, LOC123128896, LOC123148121, LOC123097357, LOC123139776, LOC123183276
